# Hippo signaling pathway - multiple species - Mandrillus leucophaeus (drill)
KEGG pathway mleu04392
Organism: Mandrillus leucophaeus (drill) (Eukaryotes > Animals > Mammals > Primates)
Derived from the reference map by orthology, which does not show that the pathway is active here.
Class: Environmental Information Processing > Signal transduction

Interactions and regulation (reference wiring, genes placed by orthology):
  DCHS1/105532349 [DCHS1_2] indirectly activates the complex of WWC1 + NF2 + FRMD1/FRMD6.
  RASSF1 activates STK3.
  STK3 activates LATS1/LATS2 and MOB1A/MOB1B by phosphorylation.
  LATS1/LATS2 inhibits WWTR1 by phosphorylation.
  RASSF6 inhibits STK3.
  FAT4 indirectly activates the complex of WWC1 + NF2 + FRMD1/FRMD6.
  105538880 [CSNK1E] indirectly activates the complex of WWC1 + NF2 + FRMD1/FRMD6.
  WWC1 indirectly activates the complex of SAV1 + STK3.
  RASSF2/RASSF4 inhibits STK3.
  LIMD1/AJUBA inhibits SAV1 and LATS1/LATS2.
  WWTR1 binds TEAD4 group (TEAD4, TEAD1, TEAD2, TEAD3).
  DCHS1/105532349 [DCHS1_2] indirectly activates the complex of WWC1 + NF2.
  FAT4 indirectly activates the complex of WWC1 + NF2.
  105538880 [CSNK1E] indirectly activates the complex of WWC1 + NF2.
  WWC1 indirectly activates the complex of SAV1 + STK3.
  PAK1 indirectly activates TEAD4 group.

Genes:
  PAK1 (105546511): serine/threonine-protein kinase PAK 1 isoform X1 [K04409; EC 2.7.11.1]
  STK3 (105553853): serine/threonine-protein kinase 3 [K04412]
  MOB1A (105540222): MOB kinase activator 1 [K06685]
  MOB1B (105552464): MOB kinase activator 1 [K06685]
  LATS1 (105528779): serine/threonine-protein kinase LATS1 [K08791; EC 2.7.11.1]
  LATS2 (105537059): serine/threonine-protein kinase LATS2 [K08791; EC 2.7.11.1]
  105538880: casein kinase I isoform epsilon [K08960; EC 2.7.11.1]
  TEAD4 (105529898): transcriptional enhancer factor [K09448]
  TEAD1 (105534328): transcriptional enhancer factor [K09448]
  TEAD2 (105539153): transcriptional enhancer factor [K09448]
  TEAD3 (105544395): transcriptional enhancer factor [K09448]
  RASSF1 (105548978): Ras association domain-containing protein 1 [K09850]
  RASSF2 (105536003): Ras association domain-containing protein 2/4 [K09851]
  RASSF4 (105538673): Ras association domain-containing protein 2/4 [K09851]
  RASSF6 (105531137): Ras association domain-containing protein 6 [K09854]
  105532349: protocadherin-16/23 [K16507]
  DCHS1 (105533924): protocadherin-16/23 [K16507]
  FAT4 (105538393): protocadherin Fat 4 [K16669]
  LIMD1 (105540443): LIM domain-containing protein 1 [K16682]
  AJUBA (105547175): LIM domain-containing protein ajuba isoform X1 [K16682]
  NF2 (105550718): merlin [K16684]
  WWC1 (105552256): protein KIBRA [K16685]
  SAV1 (105553621): scaffold protein salvador [K16686]
  WWTR1 (105534106): WW domain-containing transcription regulator protein 1 [K16820]
  FRMD1 (105553562): FERM domain-containing protein 1 [K16821]
  FRMD6 (105553609): FERM domain-containing protein 6 [K16822]
